2795027.4 (emmamglass/ProbioticsAndWomensHealth): Phenylalanine metabolism
Organism: Capnocytophaga periodontitidis
15 reactions and 14 genes.
The model file names no subsystems; reactions are grouped by the subsystem or pathway that their identifiers have in BiGG, VMH, KEGG or MetaCyc, so a group may be only a fragment of its pathway.
Gene identifiers with a prefix, such as gaa:HX109_09610, appear to be sequence matches in KEGG and can belong to other species.

1. 2-hydroxy-6-ketononotrienedioate hydrolase, EC 3.7.1.-, 3.7.1.14
   2-Hydroxy-6-ketononatrienedioate + H2O => Oxopent-4-enoate + H+ + Fumarate  (cytosol)
   Genes: gaa:HX109_09610

2. 2-oxopent-4-enoate hydratase, EC 4.2.1.80
   Oxopent-4-enoate + H2O <=> 4-Hydroxy-2-oxovalerate  (cytosol)

3. 4-Hydroxy-2-Oxopentanoate Pyruvate-Lyase (Acetaldehyde-Forming), EC 4.1.3.39
   Pyruvate + Acetaldehyde <=> 4-Hydroxy-2-oxovalerate  (cytosol)

4. Caffeoyl-CoA O-methyltransferase, EC 2.1.1.104
   Caffeoyl-CoA + S-Adenosyl-L-methionine <=> Feruloyl-CoA + S-Adenosyl-homocysteine + H+  (cytosol)
   Genes: capn:CBG49_09380

5. Phenylalanine Transaminase, EC 2.6.1.1, 2.6.1.5, 2.6.1.57
   Phenylpyruvate + L-Glutamate <=> L-Phenylalanine + 2-Oxoglutarate  (cytosol)
   Genes: capn:CBG49_11880 or capn:CBG49_09410 or mdv:C5Q96_00430

6. L-phenylalanine:oxygen oxidoreductase (decarboxylating), EC 1.11.1.21, 1.11.1.7, 1.13.12.9
   O2 + L-Phenylalanine => H2O + CO2 + 2-Phenylacetamide  (cytosol)

7. 2-phenylacetamide amidohydrolase, EC 3.5.1.4
   2-Phenylacetamide + H2O + H+ <=> PACT + NH3  (cytosol)
   Genes: bsed:DN745_04490 or lagg:B0E33_10030 or vei:Veis_0353

8. Phenylacetate-Coa Ligase, EC 6.2.1.30
   ATP + CoA + PACT => PPi + AMP + 2 H+ + Phenylacetyl-CoA  (cytosol)
   Genes: capn:CBG49_12395 or dwd:DSCW_47150 or dba:Dbac_1405

9. Phenylacetyl-Coa:Oxygen Oxidoreductase (1,2-Epoxidizing), EC 1.14.13.149
   Phenylacetyl-CoA + NADPH + O2 + H+ => 2-(1,2-Epoxy-1,2-dihydrophenyl)acetyl-CoA + H2O + NADP  (cytosol)
   Genes: capn:CBG49_11730 or nmk:CHR53_20320

10. phenylacetyl-CoA:quinone oxidoreductase, EC 1.17.5.1
   2 Chinone + H2O + Phenylacetyl-CoA <=> Phenylglyoxylyl-CoA + 2 Quinol  (cytosol)
   Genes: acom:CEW83_03760

11. phenylglyoxylyl-CoA hydrolase, EC 3.1.2.25
   H2O + Phenylglyoxylyl-CoA => Benzoylformate + CoA + H+  (cytosol)
   Genes: acom:CEW83_03760

12. Succinyl-CoA:acetyl-CoA C-acyltransferase, EC 2.3.1.-, 2.3.1.16, 2.3.1.174
   Acetyl-CoA + Succinyl-CoA <=> 3-Oxoadipyl-CoA + CoA  (cytosol)

13. (S)-3-hydroxyacyl-CoA:NAD+ oxidoreductase, EC 1.1.1.157, 1.1.1.35
   (3S)-3-Hydroxyadipyl-CoA + NAD <=> NADH + H+ + 3-Oxoadipyl-CoA  (cytosol)

14. 2,3-dihydroxypheylpropionate 1,2-dioxygenase, EC 1.13.11.16
   2,3-Dihydroxyphenylpropanoate + O2 => H+ + 2-Hydroxy-6-oxonona-2,4-diene-1,9-dioate  (cytosol)

15. 2-Hydroxy-6-Oxonona-2,4-Diene-1,9-Dioate Succinylhydrolase, EC 3.7.1.-, 3.7.1.14
   2-Hydroxy-6-oxonona-2,4-diene-1,9-dioate + H2O => Succinate + H+ + Oxopent-4-enoate  (cytosol)
   Genes: gaa:HX109_09610

Genes: bsed:DN745_04490, lagg:B0E33_10030, vei:Veis_0353, capn:CBG49_11730, nmk:CHR53_20320, capn:CBG49_12395, dwd:DSCW_47150, dba:Dbac_1405, gaa:HX109_09610, capn:CBG49_09380, capn:CBG49_11880, capn:CBG49_09410, mdv:C5Q96_00430, acom:CEW83_03760